7-cyano-7-deazaguanine biosynthesis in Streptomyces roseochromogenus subsp. oscitans DS 12.976

Class: Purine metabolism. Proteins placed by automatic annotation (unreviewed entries).

Member: 6-carboxytetrahydropterin synthase (EC 4.1.2.50). Genes: M878_07135 (V6KUN4)
  7,8-dihydroneopterin 3'-triphosphate + H2O = 6-carboxy-5,6,7,8-tetrahydropterin + triphosphate + acetaldehyde + 2 H(+) [RHEA:27966]
Member: 7-carboxy-7-deazaguanine synthase (EC 4.3.99.3). Genes: queE (M878_25810, V6K5K5)
  6-carboxy-5,6,7,8-tetrahydropterin + H(+) = 7-carboxy-7-carbaguanine + NH4(+) [RHEA:27974]
